Organism: Solemya velum gill symbiont. Proteins placed by automatic annotation (unreviewed entries).

Member. Genes: hypF (JV46_24280, A0A0B0H509)
  C-terminal L-cysteinyl-[HypE protein] + carbamoyl phosphate + ATP + H2O = C-terminal S-carboxamide-L-cysteinyl-[HypE protein] + AMP + phosphate + diphosphate + H(+) [RHEA:55636]

Pathway: [NiFe] hydrogenase maturation (protein modification) in Solemya velum gill symbiont.
